CTP biosynthesis via salvage pathway in Balaenoptera musculus

Class: Pyrimidine metabolism. Proteins placed by automatic annotation (unreviewed entries).

Sub-pathway: CTP from cytidine
Step 1 of 3: uridine/cytidine kinase (EC 2.7.1.48). Genes: UCKL1 (A0A8B8V747), UCK1 (A0A8B8XTX1), UCK2 (A0A8B8YMK7)
  uridine + ATP = UMP + ADP + H(+) [RHEA:16825]
  cytidine + ATP = CMP + ADP + H(+) [RHEA:24674]
Step 1 of 3: uridine/cytidine kinase (EC 2.7.1.48). Genes: UCKL1 (A0A8B8V742)
  cytidine + ATP = CMP + ADP + H(+) [RHEA:24674]
  uridine + ATP = UMP + ADP + H(+) [RHEA:16825]
